Organism: Rosa multiflora
Source: RmultifloraCyc enzyme list, placed on PMN pathways by enzyme name (computationally predicted pathway/genome database)

Reaction steps:
1. ATP + L-aspartate + L-glutamine + H2O => AMP + diphosphate + L-asparagine + L-glutamate + H+ (EC 6.3.5.4)
   enzyme: L-aspartate:L-glutamine amido-ligase (AMP-forming), encoded by RMU_SC0000431.1_G000004, RMU_SC0000431.1_G000011, RMU_SC0000431.1_G000029, RMU_SC0018769.1_G000001, RMU_SC0006047.1_G000003, RMU_SC0020161.1_G000004, RMU_SC0000881.1_G000005, RMU_SC0000881.1_G000007, RMU_SC0000929.1_G000008, RMU_SC0000929.1_G000014, RMU_SC0000929.1_G000017, RMU_SC0000929.1_G000029, RMU_SC0000929.1_G000039, RMU_SC0023543.1_G000001, RMU_SC0024476.1_G000001, RMU_SC0025329.1_G000001, RMU_SC0007010.1_G000001, RMU_SC0007415.1_G000028, RMU_SC0007415.1_G000045, RMU_SC0007415.1_G000054, RMU_SC0001699.1_G000005, RMU_SC0002156.1_G000011, RMU_SC0009639.1_G000009, RMU_SC0009639.1_G000019, RMU_SC0010543.1_G000008, RMU_SC0010543.1_G000010, RMU_SC0004283.1_G000004, RMU_SC0004283.1_G000008, RMU_SC0004283.1_G000029, RMU_SC0004283.1_G000045, RMU_SC0004283.1_G000053, RMU_SC0004728.1_G000004, RMU_SC0011941.1_G000022

Genes (33): RMU_SC0000431.1_G000004, RMU_SC0000431.1_G000011, RMU_SC0000431.1_G000029, RMU_SC0018769.1_G000001, RMU_SC0006047.1_G000003, RMU_SC0020161.1_G000004, RMU_SC0000881.1_G000005, RMU_SC0000881.1_G000007, RMU_SC0000929.1_G000008, RMU_SC0000929.1_G000014, RMU_SC0000929.1_G000017, RMU_SC0000929.1_G000029, RMU_SC0000929.1_G000039, RMU_SC0023543.1_G000001, RMU_SC0024476.1_G000001, RMU_SC0025329.1_G000001, RMU_SC0007010.1_G000001, RMU_SC0007415.1_G000028, RMU_SC0007415.1_G000045, RMU_SC0007415.1_G000054, RMU_SC0001699.1_G000005, RMU_SC0002156.1_G000011, RMU_SC0009639.1_G000009, RMU_SC0009639.1_G000019, RMU_SC0010543.1_G000008, RMU_SC0010543.1_G000010, RMU_SC0004283.1_G000004, RMU_SC0004283.1_G000008, RMU_SC0004283.1_G000029, RMU_SC0004283.1_G000045, RMU_SC0004283.1_G000053, RMU_SC0004728.1_G000004, RMU_SC0011941.1_G000022

Pathway name: L-asparagine biosynthesis I

Identifier: ASPARAGINE-BIOSYNTHESIS
Pathway class: L-asparagine Biosynthesis
Part of: superpathway of L-asparagine biosynthesis
Linked pathways: L-aspartate -> L-aspartate biosynthesis
Evidence in the reference record: experimental

Summary (from the reference record of this pathway):
In addition to be a building block for protein synthesis, asparagine, along with glutamate, glutamine, and aspartate are used to transport nitrogen through out the plant, and they represent 70% total free amino acids in Arabidopsis. Nitrogen is first assimilated from the soil into glutamine and glutamate via glutamine synthetase and glutamate synthase, and later into aspartate and asparagine via aspartate aminotransferase and asparagine synthetase. There are six genes in Arabidopsis that encode aspartate aminotransferase, two for the cytosolic isoform (ASP2 and ASP4), two (ASP5 and AtAAT) for the chloroplast, one (ASP1) for mitochondrial, and one (ASP3) for peroxisomal. ASP2 encodes the major cytosolic isoform. It is responsible for synthesizing the bulk of aspartate in the light, which supplies the precursor for asparagine synthesis in the dark[PMID 12068109]. The chloroplast, mitochondrial and peroxisomal isoforms, along with malate dehydrogenase, are predicted to be involved in shuttling reducing powers (NADH) between subcellular compartments via the malate-aspartate shuttle[PMID 16623902]. There are three genes in Arabidopsis encoding asparagine synthetase. ASN1 and ASN2 are the predominantly expressed genes, and they are mainly detected in the shoots. ASN1 is indicated to be involved in asparagine synthesis in the dark, for nitrogen storage and transport. ASN2 is predicted to be involved in asparagine synthesis in the light, for protein biosynthesis, or for ammonia detoxification under ammonia rich conditions[PMID 9881155].
